Organism: Oleiphilus messinensis. Proteins placed by automatic annotation (unreviewed entries).

Sub-pathway: cob(II)yrinate a,c-diamide from sirohydrochlorin (anaerobic route)
Step 6 of 10: cobalt-precorrin-5B (C(1))-methyltransferase (EC 2.1.1.195). Genes: cbiD (OLMES_2752, A0A1Y0I8H1)
  Co-precorrin-5B + S-adenosyl-L-methionine = Co-precorrin-6A + S-adenosyl-L-homocysteine [RHEA:26285]

Sub-pathway: adenosylcobalamin from cob(II)yrinate a,c-diamide
Step 2 of 7: corrinoid adenosyltransferase (EC 2.5.1.17). Genes: OLMES_2749 (A0A1Y0I9G9), OLMES_3595 (A0A1Y0IAR5)
  2 cob(II)alamin + reduced [electron-transfer flavoprotein] + 2 ATP = 2 adenosylcob(III)alamin + 2 triphosphate + oxidized [electron-transfer flavoprotein] + 3 H(+) [RHEA:28671]
  2 cob(II)yrinate a,c diamide + reduced [electron-transfer flavoprotein] + 2 ATP = 2 adenosylcob(III)yrinate a,c-diamide + 2 triphosphate + oxidized [electron-transfer flavoprotein] + 3 H(+) [RHEA:11528]
Step 5 of 7: adenosylcobinamide-phosphate guanylyltransferase (EC 2.7.7.62); adenosylcobinamide kinase (EC 2.7.1.156). Genes: OLMES_2587 (A0A1Y0I801)
  adenosylcob(III)inamide phosphate + GTP + H(+) = adenosylcob(III)inamide-GDP + diphosphate [RHEA:22712]
  adenosylcob(III)inamide + ATP = adenosylcob(III)inamide phosphate + ADP + H(+) [RHEA:15769]
  adenosylcob(III)inamide + GTP = adenosylcob(III)inamide phosphate + GDP + H(+) [RHEA:15765]
Step 7 of 7: adenosylcobinamide-GDP ribazoletransferase (EC 2.7.8.26). Genes: cobS (OLMES_2740, A0A1Y0I983)
  alpha-ribazole + adenosylcob(III)inamide-GDP = adenosylcob(III)alamin + GMP + H(+) [RHEA:16049]
  alpha-ribazole 5'-phosphate + adenosylcob(III)inamide-GDP = adenosylcob(III)alamin 5'-phosphate + GMP + H(+) [RHEA:23560]

Sub-pathway: precorrin-2 from uroporphyrinogen III
Step 1 of 1: uroporphyrinogen-III C-methyltransferase (EC 2.1.1.107); precorrin-2 dehydrogenase (EC 1.3.1.76); sirohydrochlorin ferrochelatase (EC 4.99.1.4). Genes: cysG (OLMES_3261, A0A1Y0I9U9)
  uroporphyrinogen III + 2 S-adenosyl-L-methionine = precorrin-2 + 2 S-adenosyl-L-homocysteine + H(+) [RHEA:32459]
  precorrin-2 + NAD(+) = sirohydrochlorin + NADH + 2 H(+) [RHEA:15613]
  siroheme + 2 H(+) = sirohydrochlorin + Fe(2+) [RHEA:24360]

Not placed at a step:
Other members. Genes: OLMES_2757 (A0A1Y0I8H6), OLMES_2760 (A0A1Y0I9A3), OLMES_2759 (A0A1Y0I9I0), OLMES_2756 (A0A1Y0IAM4), cobQ (OLMES_2766, A0A1Y0IAN4), cobD (OLMES_2745, A0A1Y0IBG0), OLMES_2755 (A0A1Y0IBH0), OLMES_2753 (A0A1Y0IBP9)

Pathway: adenosylcobalamin biosynthesis (cofactor biosynthesis) in Oleiphilus messinensis.
